Propanoate metabolism - Pseudorhizobium banfieldiae
KEGG pathway rht00640
Organism: Pseudorhizobium banfieldiae (Prokaryotes > Bacteria > Alphaproteobacteria > Pseudorhizobium)
Projected from a reference pathway through KEGG orthologs, so not all of it need apply to this organism.
Class: Metabolism > Carbohydrate metabolism

[Propanoyl-CoA metabolism, propanoyl-CoA => succinyl-CoA (module M00741, complete in this genome)]
(1) Propanoyl-CoA => (S)-Methylmalonyl-CoA. ATP + Propanoyl-CoA + HCO3- <=> ADP + Orthophosphate + (S)-Methylmalonyl-CoA (R01859, EC 6.4.1.3). Catalysed by propionyl-CoA carboxylase alpha subunit: PCCA (NT26_3937); propionyl-CoA carboxylase beta subunit: NT26_3940.
(2) (S)-Methylmalonyl-CoA <=> (R)-Methylmalonyl-CoA. (R)-Methylmalonyl-CoA <=> (S)-Methylmalonyl-CoA (R02765, EC 5.1.99.1). Catalysed by methylmalonyl-CoA/ethylmalonyl-CoA epimerase: Putative glyoxalase I family protein (NT26_1282).
(3) (R)-Methylmalonyl-CoA <=> Succinyl-CoA (R00833, EC 5.4.99.2). Catalysed by methylmalonyl-CoA mutase: bhbA (NT26_3935).

[Further reactions]
* Propenoyl-CoA <=> 3-Hydroxypropionyl-CoA. 3-Hydroxypropionyl-CoA <=> Propenoyl-CoA + H2O (R03045, EC 4.2.1.17). Catalysed by enoyl-CoA hydratase: fadB (NT26_4301); 3-hydroxyacyl-CoA dehydrogenase / enoyl-CoA hydratase / 3-hydroxybutyryl-CoA epimerase: NT26_0121.
* 3-Oxopropanoate => Acetyl-CoA. 3-Oxopropanoate + CoA + NAD+ <=> Acetyl-CoA + CO2 + NADH + H+ (R00705, EC 1.2.1.18, 1.2.1.27). Catalysed by malonate-semialdehyde dehydrogenase (acetylating) / methylmalonate-semialdehyde dehydrogenase: NT26_0287.
* 3-Oxopropanoate => Acetyl-CoA. 3-Oxopropanoate + CoA + NADP+ <=> Acetyl-CoA + CO2 + NADPH + H+ (R00706, EC 1.2.1.18). Catalysed by malonate-semialdehyde dehydrogenase (acetylating) / methylmalonate-semialdehyde dehydrogenase: NT26_0287.
* 2-Methyl-trans-aconitate <=> (Z)-But-2-ene-1,2,3-tricarboxylate (R11264, EC 5.3.3.-). Catalysed by 2-methylaconitate isomerase: mii (NT26_0164).
* (Z)-But-2-ene-1,2,3-tricarboxylate <=> (2S,3R)-3-Hydroxybutane-1,2,3-tricarboxylate. (2S,3R)-3-Hydroxybutane-1,2,3-tricarboxylate <=> (Z)-But-2-ene-1,2,3-tricarboxylate + H2O (R04425, EC 4.2.1.99). Catalysed by aconitate hydratase A / 2-methylisocitrate dehydratase: acnA (NT26_3541).
* (2S,3R)-3-Hydroxybutane-1,2,3-tricarboxylate <=> Succinate. (2S,3R)-3-Hydroxybutane-1,2,3-tricarboxylate <=> Pyruvate + Succinate (R00409, EC 4.1.3.30). Catalysed by isocitrate/methylisocitrate lyase: aceA (NT26_0272).
* Propanoyl-CoA <=> Propionyladenylate. Propionyladenylate + CoA <=> AMP + Propanoyl-CoA (R00926, EC 6.2.1.1, 6.2.1.17). Catalysed by acetyl-CoA synthetase: NT26_3400, acsA (NT26_3811), acsA (NT26_p10255); propionyl-CoA synthetase: NT26_3816.
* Propionyladenylate <=> Propanoate. ATP + Propanoate <=> Diphosphate + Propionyladenylate (R01354, EC 6.2.1.1, 6.2.1.17). Catalysed by acetyl-CoA synthetase: NT26_3400, acsA; propionyl-CoA synthetase: NT26_3816.
* Thiamin diphosphate + 2-Oxobutanoate => 2-(alpha-Hydroxypropyl)thiamine diphosphate. 2-Oxobutanoate + Thiamin diphosphate <=> 2-(alpha-Hydroxypropyl)thiamine diphosphate + CO2 (R10996, EC 1.2.4.4). Catalysed by 2-oxoisovalerate dehydrogenase E1 component subunit alpha: bkdAa (NT26_2594); 2-oxoisovalerate dehydrogenase E1 component subunit beta: bkdAb (NT26_2593).
* 2-(alpha-Hydroxypropyl)thiamine diphosphate + Enzyme N6-(lipoyl)lysine <=> Enzyme N6-(S-propyldihydrolipoyl)lysine + Thiamin diphosphate (R10997, EC 1.2.4.4). Catalysed by 2-oxoisovalerate dehydrogenase E1 component subunit alpha: bkdAa; 2-oxoisovalerate dehydrogenase E1 component subunit beta: bkdAb.
* Enzyme N6-(S-propyldihydrolipoyl)lysine => Enzyme N6-(dihydrolipoyl)lysine + Propanoyl-CoA. Propanoyl-CoA + Enzyme N6-(dihydrolipoyl)lysine <=> CoA + Enzyme N6-(S-propyldihydrolipoyl)lysine (R10998, EC 2.3.1.168). Catalysed by 2-oxoisovalerate dehydrogenase E2 component (dihydrolipoyl transacylase): bkdB (NT26_2592).
* Enzyme N6-(dihydrolipoyl)lysine => Enzyme N6-(lipoyl)lysine. Enzyme N6-(dihydrolipoyl)lysine + NAD+ <=> Enzyme N6-(lipoyl)lysine + NADH + H+ (R07618, EC 1.8.1.4). Catalysed by dihydrolipoyl dehydrogenase: lpD (NT26_1623), lpdV (NT26_2591), lpd (NT26_3485).
* 3-Oxopropanoate <=> beta-Alanine. L-Alanine + 3-Oxopropanoate <=> Pyruvate + beta-Alanine (R00907, EC 2.6.1.18). Catalysed by beta-alanine--pyruvate transaminase: NT26_2400.
* Acetyl-CoA => Malonyl-CoA. ATP + Acetyl-CoA + HCO3- <=> ADP + Orthophosphate + Malonyl-CoA (R00742, EC 6.4.1.2). Catalysed by acetyl-CoA carboxylase, biotin carboxylase subunit: accC (NT26_1326); acetyl-CoA carboxylase carboxyl transferase subunit alpha: accA (NT26_3451); acetyl-CoA carboxylase carboxyl transferase subunit beta: accD (NT26_3851); acetyl-CoA carboxylase biotin carboxyl carrier protein: accB (NT26_1327).
* Malonyl-CoA => Acetyl-CoA. Malonyl-CoA <=> Acetyl-CoA + CO2 (R00233, EC 4.1.1.9). Catalysed by malonyl-CoA decarboxylase: NT26_3781.
* (S)-Methylmalonate semialdehyde => Propanoyl-CoA. (S)-Methylmalonate semialdehyde + CoA + NAD+ <=> Propanoyl-CoA + CO2 + NADH + H+ (R00935, EC 1.2.1.27). Catalysed by malonate-semialdehyde dehydrogenase (acetylating) / methylmalonate-semialdehyde dehydrogenase: NT26_0287.
* Succinate <=> Succinyl-CoA. ATP + Succinate + CoA <=> ADP + Orthophosphate + Succinyl-CoA (R00405, EC 6.2.1.5). Catalysed by succinyl-CoA synthetase alpha subunit: sucD (NT26_3490); succinyl-CoA synthetase beta subunit: sucC (NT26_3491).
* Glycerone phosphate => Methylglyoxal. Glycerone phosphate <=> Methylglyoxal + Orthophosphate (R01016, EC 4.2.3.3). Catalysed by methylglyoxal synthase: mgsA (NT26_4085).

[Modules complete in this genome]
* Propanoyl-CoA metabolism, propanoyl-CoA => succinyl-CoA (M00741)
